Cellular processes

Organism: Triticum timopheevii subsp. timopheevii
Source: Plant Reactome R-TTI-2894886; GO: cellular process (GO:0009987)

Inferred computationally, by protein orthology, from the curated rice pathway; names of forms and residue numbers follow that pathway's proteins.

Contains the pathways:
- Cell cycle

Members (sub-pathways included) (141): Tritim_EIv0.3_0008410, Tritim_EIv0.3_0020150, Tritim_EIv0.3_0022350, Tritim_EIv0.3_0029930, Tritim_EIv0.3_0032070, Tritim_EIv0.3_0037320, Tritim_EIv0.3_0041450, Tritim_EIv0.3_0058090, Tritim_EIv0.3_0061520, Tritim_EIv0.3_0064530, Tritim_EIv0.3_0068030, Tritim_EIv0.3_0077980, Tritim_EIv0.3_0080710, Tritim_EIv0.3_0085680, Tritim_EIv0.3_0116450, Tritim_EIv0.3_0119790, Tritim_EIv0.3_0122610, Tritim_EIv0.3_0126290, Tritim_EIv0.3_0140860, Tritim_EIv0.3_0144520, Tritim_EIv0.3_0148240, Tritim_EIv0.3_0152230, Tritim_EIv0.3_0162440, Tritim_EIv0.3_0165330, Tritim_EIv0.3_0171960, Tritim_EIv0.3_0192330, Tritim_EIv0.3_0192350, Tritim_EIv0.3_0194090, Tritim_EIv0.3_0219430, Tritim_EIv0.3_0253210, Tritim_EIv0.3_0269710, Tritim_EIv0.3_0276640, Tritim_EIv0.3_0283230, Tritim_EIv0.3_0286570, Tritim_EIv0.3_0321920, Tritim_EIv0.3_0323500, Tritim_EIv0.3_0323970, Tritim_EIv0.3_0355750, Tritim_EIv0.3_0385670, Tritim_EIv0.3_0401690, Tritim_EIv0.3_0409080, Tritim_EIv0.3_0416250, Tritim_EIv0.3_0419230, Tritim_EIv0.3_0478380, Tritim_EIv0.3_0482670, Tritim_EIv0.3_0501720, Tritim_EIv0.3_0517600, Tritim_EIv0.3_0518230, Tritim_EIv0.3_0527600, Tritim_EIv0.3_0535700, Tritim_EIv0.3_0537820, Tritim_EIv0.3_0537830, Tritim_EIv0.3_0542200, Tritim_EIv0.3_0583010, Tritim_EIv0.3_0602750, Tritim_EIv0.3_0620000, Tritim_EIv0.3_0620450, Tritim_EIv0.3_0630150, Tritim_EIv0.3_0638280, Tritim_EIv0.3_0640280, Tritim_EIv0.3_0640300, Tritim_EIv0.3_0645490, Tritim_EIv0.3_0697420, Tritim_EIv0.3_0703730, Tritim_EIv0.3_0710420, Tritim_EIv0.3_0727070, Tritim_EIv0.3_0745570, Tritim_EIv0.3_0755150, Tritim_EIv0.3_0772860, Tritim_EIv0.3_0816800, Tritim_EIv0.3_0836320, Tritim_EIv0.3_0842170, Tritim_EIv0.3_0848040, Tritim_EIv0.3_0857360, Tritim_EIv0.3_0880840, Tritim_EIv0.3_0893480, Tritim_EIv0.3_0897190, Tritim_EIv0.3_0904110, Tritim_EIv0.3_0934160, Tritim_EIv0.3_0941470, Tritim_EIv0.3_0945580, Tritim_EIv0.3_0949490, Tritim_EIv0.3_0952840, Tritim_EIv0.3_0961110, Tritim_EIv0.3_0965920, Tritim_EIv0.3_0970280, Tritim_EIv0.3_0970320, Tritim_EIv0.3_0981990, Tritim_EIv0.3_0986310, Tritim_EIv0.3_1000400, Tritim_EIv0.3_1006340, Tritim_EIv0.3_1018280, Tritim_EIv0.3_1021340, Tritim_EIv0.3_1056160, Tritim_EIv0.3_1057540, Tritim_EIv0.3_1065290, Tritim_EIv0.3_1067700, Tritim_EIv0.3_1071280, Tritim_EIv0.3_1075020, Tritim_EIv0.3_1082610, Tritim_EIv0.3_1091720, Tritim_EIv0.3_1091750, Tritim_EIv0.3_1105400, Tritim_EIv0.3_1105410, Tritim_EIv0.3_1105430, Tritim_EIv0.3_1110560, Tritim_EIv0.3_1126090, Tritim_EIv0.3_1132560, Tritim_EIv0.3_1172750, Tritim_EIv0.3_1188730, Tritim_EIv0.3_1191170, Tritim_EIv0.3_1204440, Tritim_EIv0.3_1232670, Tritim_EIv0.3_1232810, Tritim_EIv0.3_1240890, Tritim_EIv0.3_1243870, Tritim_EIv0.3_1251690, Tritim_EIv0.3_1281340, Tritim_EIv0.3_1286930, Tritim_EIv0.3_1309610, Tritim_EIv0.3_1341490, Tritim_EIv0.3_1341690, Tritim_EIv0.3_1350810, Tritim_EIv0.3_1354770, Tritim_EIv0.3_1362270, Tritim_EIv0.3_1365380, Tritim_EIv0.3_1386270, Tritim_EIv0.3_1402050, Tritim_EIv0.3_1406310, Tritim_EIv0.3_1414720, Tritim_EIv0.3_1425780, Tritim_EIv0.3_1455420, Tritim_EIv0.3_1464760, Tritim_EIv0.3_1468980, Tritim_EIv0.3_1538150, Tritim_EIv0.3_1543600, Tritim_EIv0.3_1553780, Tritim_EIv0.3_1564300, Tritim_EIv0.3_1594280, Tritim_EIv0.3_1602750, Tritim_EIv0.3_1607640